Organism: Corynebacterium sanguinis. Proteins placed by automatic annotation (unreviewed entries).

Sub-pathway: isopentenyl diphosphate from 1-deoxy-D-xylulose 5-phosphate
Step 1 of 6: 1-deoxy-D-xylulose-5-phosphate reductoisomerase (EC 1.1.1.267). Genes: dxr (H0H28_09155, A0A6I7R8P7)
  2-C-methyl-D-erythritol 4-phosphate + NADP(+) = 1-deoxy-D-xylulose 5-phosphate + NADPH + H(+) [RHEA:13717]
Step 2 of 6: 2-C-methyl-D-erythritol 4-phosphate cytidylyltransferase (EC 2.7.7.60). Genes: ispD (H0H28_13850, A0A6C1TZ37)
  2-C-methyl-D-erythritol 4-phosphate + CTP + H(+) = 4-CDP-2-C-methyl-D-erythritol + diphosphate [RHEA:13429]
Step 3 of 6: 4-(cytidine 5'-diphospho)-2-C-methyl-D-erythritol kinase (EC 2.7.1.148). Genes: ispE (H0H28_08855, A0A6C1TW85)
  4-CDP-2-C-methyl-D-erythritol + ATP = 4-CDP-2-C-methyl-D-erythritol 2-phosphate + ADP + H(+) [RHEA:18437]
Step 4 of 6: 2-C-methyl-D-erythritol 2,4-cyclodiphosphate synthase (EC 4.6.1.12). Genes: ispF (H0H28_13845, A0A6C1TWT7)
  4-CDP-2-C-methyl-D-erythritol 2-phosphate = 2-C-methyl-D-erythritol 2,4-cyclic diphosphate + CMP [RHEA:23864]
Step 5 of 6: (E)-4-hydroxy-3-methylbut-2-enyl-diphosphate synthase (flavodoxin) (EC 1.17.7.3). Genes: ispG (H0H28_09145, A0A838X2U5)
  (2E)-4-hydroxy-3-methylbut-2-enyl diphosphate + oxidized [flavodoxin] + H2O + 2 H(+) = 2-C-methyl-D-erythritol 2,4-cyclic diphosphate + reduced [flavodoxin] [RHEA:43604]
Step 6 of 6: 4-hydroxy-3-methylbut-2-enyl diphosphate reductase (EC 1.17.7.4). Genes: ispH (H0H28_00840, A0A6I7R653)
  dimethylallyl diphosphate + 2 oxidized [2Fe-2S]-[ferredoxin] + H2O = (2E)-4-hydroxy-3-methylbut-2-enyl diphosphate + 2 reduced [2Fe-2S]-[ferredoxin] + 2 H(+) [RHEA:24825]
  isopentenyl diphosphate + 2 oxidized [2Fe-2S]-[ferredoxin] + H2O = (2E)-4-hydroxy-3-methylbut-2-enyl diphosphate + 2 reduced [2Fe-2S]-[ferredoxin] + 2 H(+) [RHEA:24488]

Pathway: isopentenyl diphosphate biosynthesis via DXP pathway (isoprenoid biosynthesis) in Corynebacterium sanguinis.
